# RNA processing > pre-mRNA splicing > spliceosome-associated non-snRNP MOS4-associated complex (MAC) > associated components > component SKIP/MAC6

Organism: Setaria italica
Source: MapMan bin assignment (PLAZA 5.0)

Genes assigned to this bin (2):
- Seita.1G327600
- Seita.4G087800

Identifier: 16.2.5.2.2
Parent bin: RNA processing > pre-mRNA splicing > spliceosome-associated non-snRNP MOS4-associated complex (MAC) > associated components
